Urea degradation in Gossypium davidsonii

Class: Nitrogen metabolism. Proteins placed by automatic annotation (unreviewed entries).

Other members. Genes: Godav_029388 (A0A7J8TF89)
